Organism: Hydrogenobacter thermophilus TK-6. Proteins placed by automatic annotation (unreviewed entries).

Sub-pathway: L-tryptophan from chorismate
Step 1 of 5: anthranilate synthase (EC 4.1.3.27). Genes: trpE (HTH_0771, D3DHC9)
  chorismate + L-glutamine = anthranilate + pyruvate + L-glutamate + H(+) [RHEA:21732]
Step 2 of 5: anthranilate phosphoribosyltransferase (EC 2.4.2.18). Genes: trpD (HTH_1488, D3DJD6)
  N-(5-phospho-beta-D-ribosyl)anthranilate + diphosphate = 5-phospho-alpha-D-ribose 1-diphosphate + anthranilate [RHEA:11768]
Step 3 of 5: phosphoribosylanthranilate isomerase (EC 5.3.1.24). Genes: trpF (HTH_0191, D3DFQ6)
  N-(5-phospho-beta-D-ribosyl)anthranilate = 1-(2-carboxyphenylamino)-1-deoxy-D-ribulose 5-phosphate [RHEA:21540]
Step 4 of 5: indole-3-glycerol-phosphate synthase (EC 4.1.1.48). Genes: trpC (HTH_0109, D3DFH4)
  1-(2-carboxyphenylamino)-1-deoxy-D-ribulose 5-phosphate + H(+) = (1S,2R)-1-C-(indol-3-yl)glycerol 3-phosphate + CO2 + H2O [RHEA:23476]
Step 5 of 5: tryptophan synthase (EC 4.2.1.20). Genes: trpB1 (HTH_1036, D3DI42), trpB2 (HTH_1065, D3DI71), trpA (HTH_1703, D3DJZ8)
  (1S,2R)-1-C-(indol-3-yl)glycerol 3-phosphate + L-serine = D-glyceraldehyde 3-phosphate + L-tryptophan + H2O [RHEA:10532]

Pathway: L-tryptophan biosynthesis (amino-acid biosynthesis) in Hydrogenobacter thermophilus TK-6.
